# Amino acid metabolism > glutamate group amino acid biosynthesis > glutamate-derived amino acids > arginine > argininosuccinate synthetase

Organism: Arabidopsis thaliana
Source: MapMan bin assignment (MapMan store resource 532)

Genes assigned to this bin (1):
- AT4G24830 (arginosuccinate synthase family)

Identifier: 4.1.1.2.3
Parent bin: Amino acid metabolism > glutamate group amino acid biosynthesis > glutamate-derived amino acids > arginine
